DNA replication in Gelidibacter sediminis

Class: Genetic information processing. Proteins placed by automatic annotation (unreviewed entries).

Member: ribonucleoside-diphosphate reductase (EC 1.17.4.1). Genes: BXY82_0683 (A0A4R7Q6N8)
  a 2'-deoxyribonucleoside 5'-diphosphate + [thioredoxin]-disulfide + H2O = a ribonucleoside 5'-diphosphate + [thioredoxin]-dithiol [RHEA:23252]
Other members. Genes: BXY82_0682 (A0A4R7Q8F4)
